# Nucleotide metabolism > purines > salvage pathway

Organism: Lolium perenne
Source: MapMan bin assignment (PLAZA 5.0)

Nucleotide metabolism > purines > salvage pathway > adenine phosphoribosyltransferase (2):
V3.Lp_chr2_0G17362, V3.Lp_chr6_0G11836

Nucleotide metabolism > purines > salvage pathway > hypoxanthine/guanine phosphoribosyltransferase (1):
V3.Lp_chr1_0G4982

Nucleotide metabolism > purines > salvage pathway > adenosine kinase (2):
- V3.Lp_chr2_0G17958
- V3.Lp_chr6_0G10406

Identifier: 6.1.3
Parent bin: Nucleotide metabolism > purines
Child terms with annotated genes: Nucleotide metabolism > purines > salvage pathway > adenine phosphoribosyltransferase (2); Nucleotide metabolism > purines > salvage pathway > hypoxanthine/guanine phosphoribosyltransferase (1); Nucleotide metabolism > purines > salvage pathway > adenosine kinase (2)
